Fatty Acid Biosynthesis (SMP0439849)

Organism: Acinetobacter lwoffii WJ10621
Category: Metabolite Pathway / Metabolic
Propagated by homology from SMP0000919

Description:
The fatty acid biosynthesis starts from acetyl-CoA reacting either with a holo-[acp] through a 3-oxoacyl-[acp] synthase 3 resulting in an acetyl-[acp] or react with hydrogen carbonate through an ATP driven acetyl-CoA carboxylase resulting in a malonyl-CoA. Malonyl-CoA reacts with a holo-acp] through a malonyl-CoA-ACP transacylase resulting in a malonyl-[acp]. This compound can react with a KASI protein resulting in an acetyl-[acp]. A malonyl-[acp] can also react with an acetyl-[acp] through KASI and KASII or with acetyl-CoA through a beta-ketoacyl-ACP synthase to produce an acetoacetyl-[acp]. An acetoacetyl-[acp] is also known as a 3-oxoacyl-[acp]. A 3-oxoacyl-[acp] is reduced through a NDPH mediated 3-oxoacyl-[acp] reductase resulting in a (3R)-3-hydroxyacyl-[acp] (R3 hydroxydecanoyl-[acp]) which can either join the fatty acid metabolism, be dehydrated by an 3R-hydroxymyristoyl-[acp] dehydratase to produce a trans-2-enoyl-[acp] or be dehydrated by a hydroxydecanoyl-[acp] to produce a trans-delta2 decenoyl-[acp]. Trans-2-enoyl-[acp] is reduced by a NADH driven enoyl-[acp] reductase resulting in a 2,3,4-saturated fatty acyl-[acp]. This product then reacts with malonyl-[acp] through KASI and KASII resulting in a holo-acyl carrier protein and a 3- oxoacyl-[acp]. Trans-delta2 decenoyl-[acp] reacts with a 3-hydroxydecanoyl-[acp] dehydrase producing a cis-delta 3-decenoyl-ACP. This product then reacts with KASI to produce a 3-oxo-cis-delta5-dodecenoyl-[acp], which in turn is reduced by a NADPH driven 3-oxoacyl-[acp] resulting in a 3R-hydroxy cis delta5-dodecenoyl-acp. This product is dehydrated by a (3R)-hydroxymyristoyl-[acp] dehydratase resulting in a trans-delta 3- cis-delta 5-dodecenoyl-[acp] which in turn is reduced by a NADH driven enoyl-[acp] reductase resulting in a cis-delta5-dodecenoyl-acp which becomes a metabolite of fatty acid metabolism

Compounds and other labels in the diagram:
(3R)-3-Hydroxyacyl-[acyl-carrier protein] ; 2,3,4-saturated fatty acyl-[acp] ; 3-oxo-cis-Δ5-dodecenoyl-[acp] ; 3-Oxoacyl-[acyl-carrier protein]; a (3R)-hydroxy cis Δ5-dodecenoyl-[acp]; acetoacetyl-[acp]; Acetyl-CoA; a holo-[acyl-carrier protein]; a malonyl-[acp]; an (R)-3-hydroxydecanoyl-[acp] ; an acetyl-[acp]; a trans-Δ2-decenoyl-[acp] ; cis-Δ3-decenoyl-ACP; cis-Δ5-dodecenoyl-[acp] ; Fatty acid; Malonyl-CoA; NADH; NAD  H+; NADP; NADPH; trans-2-enoyl-[acyl-carrier protein]; trans-Δ3-cis-Δ5-dodecenoyl-[acp]